A KEGG organism pathway
Organism: Modestobacter sp. L9-4 (Prokaryotes > Bacteria > Actinomycetota > Modestobacter)
Derived from the reference map by orthology, which does not show that the pathway is active here.
Only part of this genome's gene assignments is listed here.

[Genes]
* ruvC (KUM42_19115): crossover junction endodeoxyribonuclease RuvC [K01159; EC 3.1.21.10]
* dnaB (KUM42_10285): replicative DNA helicase [K02314; EC 5.6.2.3]
* dnaG (KUM42_17330): DNA primase [K02316; EC 2.7.7.101]
* polA (KUM42_18935): DNA polymerase I [K02335; EC 2.7.7.7]
* dnaE (KUM42_18680): DNA polymerase III subunit alpha [K02337; EC 2.7.7.7]
* dnaN (KUM42_10450): DNA polymerase III subunit beta [K02338; EC 2.7.7.7]
* KUM42_14815: TerD family protein [K02342; EC 2.7.7.7]
* KUM42_18240: DEDD exonuclease domain-containing protein [K02342; EC 2.7.7.7]
* ruvB (KUM42_19125): holliday junction DNA helicase RuvB [K03551; EC 5.6.2.4]
* recA (KUM42_04600): recombination protein RecA [K03553]
* KUM42_00820: AAA family ATPase [K03581; EC 3.1.11.5]
* recO (KUM42_17285): DNA repair protein RecO (recombination protein O) [K03584]
* recF (KUM42_10460): DNA replication and repair protein RecF [K03629]
* recN (KUM42_00065): DNA repair protein RecN (Recombination protein N) [K03631]
* recG (KUM42_05175): ATP-dependent DNA helicase RecG [K03655; EC 5.6.2.4]
* KUM42_06130: ATP-dependent helicase [K03657; EC 5.6.2.4]
* pcrA (KUM42_06935): DNA helicase PcrA [K03657; EC 5.6.2.4]

The pathway described above: Homologous recombination - Modestobacter sp. L9-4
KEGG pathway mom03440
Class: Genetic Information Processing > Replication and repair

Homologous recombination (HR) is essential for the accurate repair of DNA double-strand breaks (DSBs), potentially lethal lesions. HR takes place in the late S-G2 phase of the cell cycle and involves the generation of a single-stranded region of DNA, followed by strand invasion, formation of a Holliday junction, DNA synthesis using the intact strand as a template, branch migration and resolution. It is investigated that RecA/Rad51 family proteins play a central role. The breast cancer susceptibility protein Brca2 and the RecQ helicase BLM (Bloom syndrome mutated) are tumor suppressors that maintain genome integrity, at least in part, through HR.
